pyruvate decarboxylation to acetyl CoA

Organism: Physcomitrella patens
Source: MossCyc enzyme list, placed on PMN pathways by enzyme name (computationally predicted pathway/genome database)

Reaction steps:
1. coenzyme A + a [pyruvate dehydrogenase E2 protein] N6-S-acetyldihydrolipoyl-L-lysine => acetyl-CoA + a [pyruvate dehydrogenase E2 protein] N6-dihydrolipoyl-L-lysine (EC 2.3.1.12; RXN0-1133)
   enzyme: lipoate acetyltransferase, encoded by Pp3c3_26540, Pp3c24_19750, Pp3c24_19730, Pp3c15_6540, Pp3c15_5260, Pp3c15_17630, Pp3c13_20240, Pp3c9_17180
   follows step 3
2. a [pyruvate dehydrogenase E2 protein] N6-dihydrolipoyl-L-lysine + NAD+ => a [pyruvate dehydrogenase E2 protein] N6-lipoyl-L-lysine + NADH + H+ (EC 1.8.1.4; RXN0-1132)
   enzyme: dihydrolipoamide dehydrogenase, encoded by Pp3c3_35300, Pp3c10_22170, Pp3c14_26780, Pp3c8_2050, Pp3c16_18890, Pp3c17_14660, Pp3c12_12390
3. pyruvate + a [pyruvate dehydrogenase E2 protein] N6-lipoyl-L-lysine + H+ => a [pyruvate dehydrogenase E2 protein] N6-S-acetyldihydrolipoyl-L-lysine + CO2 (EC 1.2.4.1; RXN0-1134)
   enzyme: pyruvate:[dihydrolipoyllysine-residue acetyltransferase]-lipoyllysine 2-oxidoreductase, encoded by Pp3c9_5460, Pp3c20_14980, Pp3c5_14810, Pp3c23_14900, Pp3c8_21910, Pp3c4_20210, Pp3c3_24040, Pp3c24_19300, Pp3c15_8520, Pp3c9_5550, Pp3c12_7580

Genes (26): Pp3c3_26540, Pp3c24_19750, Pp3c24_19730, Pp3c15_6540, Pp3c15_5260, Pp3c15_17630, Pp3c13_20240, Pp3c9_17180, Pp3c3_35300, Pp3c10_22170, Pp3c14_26780, Pp3c8_2050, Pp3c16_18890, Pp3c17_14660, Pp3c12_12390, Pp3c9_5460, Pp3c20_14980, Pp3c5_14810, Pp3c23_14900, Pp3c8_21910, Pp3c4_20210, Pp3c3_24040, Pp3c24_19300, Pp3c15_8520, Pp3c9_5550, Pp3c12_7580

Identifier: PYRUVDEHYD-PWY
Synonyms: pyruvate dehydrogenase complex; acetyl-CoA biosynthesis I (pyruvate dehydrogenase complex); pyruvic acid decarboxylation to acetyl CoA; pyruvate dehydrogenase system
Pathway class: Acetyl-CoA Biosynthesis; Carboxylic Acid Degradation
Part of: superpathway of acetyl-CoA biosynthesis; superpathway of cytosolic glycolysis (plants), pyruvate dehydrogenase and TCA cycle
Linked pathways: pyruvate -> Glycolysis; acetyl-CoA -> TCA cycle
Evidence in the reference record: experimental

Summary (from the reference record of this pathway):
General Information: 2-Oxo acid dehydrogenase complexes convert 2-oxo acids to the corresponding acyl-CoA derivatives in an irreversible reaction. Five members of this family are known at present, including the pyruvate dehydrogenase complex, the 2-oxoglutarate dehydrogenase complex, the branched-chain α-keto acid dehydrogenase complex, the glycine dehydrogenase complex, and the acetoin dehydrogenase complex. The 2-oxo acid dehydrogenase complexes share a common structure. They consist of three main components, namely a 2-oxo acid dehydrogenase (E1), a dihydrolipoamide acyltransferase (E2), and dihydrolipoamide dehydrogenase (E3). Plants have two forms of pyruvate dehydrogenase complex, one in the plastid and the other in the mitochondrion. The two complexes have distinct physiological roles. The plastid pyruvate dehydrogenase complex provides the main acetyl-CoA source for de novo fatty acid biosynthesis (fatty acid biosynthesis initiation I). The mitochondrial complex provides acetyl-CoA for the TCA cycle II (plants and fungi) cycle and NADH for oxidative phosphorylation. Both complexes are feedback inhibited by acetyl-CoA and NADH. However the two complexes differ in other aspects of enzyme characteristics. The mitochondrial complex but not the plastid one is regulated by phosphorylation. The plastid complex requires higher Mg2+ concentration and more alkaline pH for maximal enzyme activity [PMID 12631264].
